L-arginine biosynthesis in Streptomyces cadmiisoli

Class: Amino-acid biosynthesis. Proteins placed by automatic annotation (unreviewed entries).

Sub-pathway: N(2)-acetyl-L-ornithine from L-glutamate
Step 1 of 4: amino-acid N-acetyltransferase (EC 2.3.1.1); glutamate N-acetyltransferase (EC 2.3.1.35). Genes: argJ (DN051_30745, A0A2Z4J665)
  L-glutamate + acetyl-CoA = N-acetyl-L-glutamate + CoA + H(+) [RHEA:24292]
  N(2)-acetyl-L-ornithine + L-glutamate = N-acetyl-L-glutamate + L-ornithine [RHEA:15349]
Step 2 of 4: acetylglutamate kinase (EC 2.7.2.8). Genes: argB (DN051_30750, A0A2Z4J5Q8)
  N-acetyl-L-glutamate + ATP = N-acetyl-L-glutamyl 5-phosphate + ADP [RHEA:14629]
Step 3 of 4: N-acetyl-gamma-glutamyl-phosphate reductase (EC 1.2.1.38). Genes: argC (DN051_30740, A0A2Z4J636)
  N-acetyl-L-glutamate 5-semialdehyde + phosphate + NADP(+) = N-acetyl-L-glutamyl 5-phosphate + NADPH + H(+) [RHEA:21588]
Step 4 of 4: acetylornithine transaminase (EC 2.6.1.11). Genes: argD (DN051_30755, A0A2Z4J5M0)
  N(2)-acetyl-L-ornithine + 2-oxoglutarate = N-acetyl-L-glutamate 5-semialdehyde + L-glutamate [RHEA:18049]

Sub-pathway: carbamoyl phosphate from bicarbonate
Step 1 of 1: carbamoyl-phosphate synthase (glutamine-hydrolyzing) (EC 6.3.5.5). Genes: carA (DN051_31290, A0A2Z4J661)
  hydrogencarbonate + L-glutamine + 2 ATP + H2O = carbamoyl phosphate + L-glutamate + 2 ADP + phosphate + 2 H(+) [RHEA:18633]
  L-glutamine + H2O = L-glutamate + NH4(+) [RHEA:15889]
Step 1 of 1: carbamoyl-phosphate synthase (glutamine-hydrolyzing) (EC 6.3.5.5); carbamoyl-phosphate synthase (ammonia) (EC 6.3.4.16). Genes: carB (DN051_31295, A0A2Z4J5Y3)
  hydrogencarbonate + L-glutamine + 2 ATP + H2O = carbamoyl phosphate + L-glutamate + 2 ADP + phosphate + 2 H(+) [RHEA:18633]
  hydrogencarbonate + NH4(+) + 2 ATP = carbamoyl phosphate + 2 ADP + phosphate + 2 H(+) [RHEA:18029]

Sub-pathway: L-arginine from L-ornithine and carbamoyl phosphate
Step 2 of 3: argininosuccinate synthase (EC 6.3.4.5). Genes: argG (DN051_30800, A0A2Z4J675)
  L-citrulline + L-aspartate + ATP = 2-(N(omega)-L-arginino)succinate + AMP + diphosphate + H(+) [RHEA:10932]
Step 3 of 3: argininosuccinate lyase (EC 4.3.2.1). Genes: argH (DN051_30810, A0A2Z4J5N1)
  2-(N(omega)-L-arginino)succinate = fumarate + L-arginine [RHEA:24020]

Not placed at a step:
Other members. Genes: argR (DN051_30760, A0A2Z4J7Y8)
